CMP-3-deoxy-D-manno-octulosonate biosynthesis in Aquibium oceanicum

Class: Nucleotide-sugar biosynthesis. Proteins placed by automatic annotation (unreviewed entries).

Sub-pathway: CMP-3-deoxy-D-manno-octulosonate from 3-deoxy-D-manno-octulosonate and CTP
Step 1 of 1: 3-deoxy-manno-octulosonate cytidylyltransferase (EC 2.7.7.38). Genes: kdsB (BSQ44_02685, A0A1L3SM37)
  3-deoxy-alpha-D-manno-oct-2-ulosonate + CTP = CMP-3-deoxy-beta-D-manno-octulosonate + diphosphate [RHEA:23448]
